Organism: Halorhodospira halochloris. Proteins placed by automatic annotation (unreviewed entries).

Member: 6-carboxytetrahydropterin synthase (EC 4.1.2.50). Genes: HH1059_00780 (A0A0X8X865)
  7,8-dihydroneopterin 3'-triphosphate + H2O = 6-carboxy-5,6,7,8-tetrahydropterin + triphosphate + acetaldehyde + 2 H(+) [RHEA:27966]
Member: 7-carboxy-7-deazaguanine synthase (EC 4.3.99.3). Genes: queE (HH1059_00790, A0A0X8X736)
  6-carboxy-5,6,7,8-tetrahydropterin + H(+) = 7-carboxy-7-carbaguanine + NH4(+) [RHEA:27974]
Member: 7-cyano-7-deazaguanine synthase (EC 6.3.4.20). Genes: queC (HH1059_10110, A0A0X8X956)
  7-carboxy-7-carbaguanine + NH4(+) + 2 ATP = 7-cyano-7-carbaguanine + 2 AMP + 2 diphosphate + 2 H(+) [RHEA:27982]

Pathway: 7-cyano-7-deazaguanine biosynthesis (purine metabolism) in Halorhodospira halochloris.
